One subsystem of ecYeastGEM_batch (ecModels, model), a genome-scale metabolic model of Saccharomyces cerevisiae S288C: 246 reactions and 61 genes (part 2 of 2).

reaction | equation | compartment | EC | gene rule | PMID
pyruvate decarboxylase (No3) | 4.4803e-06 prot_P16467 + pmet_r_0959 => acetaldehyde + carbon dioxide | cytoplasm | - | PDC5 [YLR134W] | -
pyruvate kinase (No2) | pmet_r_0962 + 1.1973e-06 prot_P52489 => ATP + pyruvate | cytoplasm | - | PYK2 [YOR347C] | -
enolase (reversible) (arm) | H2O + phosphoenolpyruvate => pmet_r_0366_REV | cytoplasm | - | ERR2 [YPL281C] or ENO1 [YGR254W] or ENO2 [YHR174W] or ERR3 [YMR323W] or ERR1 [YOR393W] | -
enolase (reversible) (No1) | 8.1531e-06 prot_P0CX11 + pmet_r_0366_REV => 2-phospho-D-glyceric acid | cytoplasm | - | ERR2 [YPL281C] | -
phosphoglycerate mutase (reversible) (arm) | 2-phospho-D-glyceric acid => pmet_r_0893_REV | cytoplasm | - | YOR283W or GPM1 [YKL152C] | -
phosphoglycerate mutase (reversible) (No1) | 3.3347e-07 prot_Q12040 + pmet_r_0893_REV => 3-phosphonato-D-glycerate(3-) | cytoplasm | - | YOR283W | -
phosphoglycerate kinase (reversible) (No1) | 3-phosphonato-D-glycerate(3-) + ATP + 5.1757e-07 prot_P00560 => 1,3-bisphospho-D-glycerate + ADP | cytoplasm | - | PGK1 [YCR012W] | -
glyceraldehyde-3-phosphate dehydrogenase (reversible) (arm) | 1,3-bisphospho-D-glycerate + H+ + NADH => pmet_r_0486_REV | cytoplasm | - | TDH3 [YGR192C] or TDH1 [YJL052W] or TDH2 [YJR009C] | -
glyceraldehyde-3-phosphate dehydrogenase (reversible) (No1) | 3.0525e-05 prot_P00359 + pmet_r_0486_REV => glyceraldehyde 3-phosphate + NAD + phosphate | cytoplasm | - | TDH3 [YGR192C] | -
fructose-bisphosphate aldolase (reversible) (No1) | dihydroxyacetone phosphate + glyceraldehyde 3-phosphate + 8.547e-06 prot_P14540 => D-fructose 1,6-bisphosphate | cytoplasm | - | FBA1 [YKL060C] | -
triose-phosphate isomerase (reversible) (No1) | glyceraldehyde 3-phosphate + 3.2067e-08 prot_P00942 => dihydroxyacetone phosphate | cytoplasm | - | TPI1 [YDR050C] | -
D-fructose 1-phosphate D-glyceraldehyde-3-phosphate-lyase (reversible) (No1) | D-glyceraldehyde + dihydroxyacetone phosphate => D-fructose 1-phosphate | cytoplasm | - | FBA1 [YKL060C] | -
D-fructose 1-phosphate D-glyceraldehyde-3-phosphate-lyase (No1) | D-fructose 1-phosphate => D-glyceraldehyde + dihydroxyacetone phosphate | cytoplasm | - | FBA1 [YKL060C] | -
sedoheptulose 1,7-bisphosphate D-glyceraldehyde-3-phosphate-lyase (reversible) (No1) | D-erythrose 4-phosphate + dihydroxyacetone phosphate => sedoheptulose 1,7-bisphosphate | cytoplasm | - | FBA1 [YKL060C] | -
sedoheptulose 1,7-bisphosphate D-glyceraldehyde-3-phosphate-lyase (No1) | sedoheptulose 1,7-bisphosphate => D-erythrose 4-phosphate + dihydroxyacetone phosphate | cytoplasm | - | FBA1 [YKL060C] | -
sedoheptulose bisphosphatase (No1) | H2O + sedoheptulose 1,7-bisphosphate + 6.6138e-05 prot_P36136 => phosphate + sedoheptulose 7-phosphate | cytoplasm | - | SHB17 [YKR043C] | -
phosphofructokinase (s7p) (arm) | ATP + sedoheptulose 7-phosphate => pmet_r_0887 | cytoplasm | - | PFK2 [YMR205C] or (PFK1 [YGR240C] and PFK2 [YMR205C]) | -
phosphofructokinase (s7p) (No1) | 7.7809e-07 prot_P16862 + pmet_r_0887 => ADP + H+ + sedoheptulose 1,7-bisphosphate | cytoplasm | - | PFK2 [YMR205C] | -
phosphofructokinase (s7p) (No2) | 4.3268e-07 prot_P16862 + 4.3268e-07 prot_P16861 + pmet_r_0887 => ADP + H+ + sedoheptulose 1,7-bisphosphate | cytoplasm | - | PFK1 [YGR240C] and PFK2 [YMR205C] | -
glyceraldehyde-3-phosphate dehydrogenase (reversible) (No2) | 9.57854e-06 prot_P00360 + pmet_r_0486_REV => glyceraldehyde 3-phosphate + NAD + phosphate | cytoplasm | - | TDH1 [YJL052W] | -
glyceraldehyde-3-phosphate dehydrogenase (reversible) (No3) | 1.66334e-05 prot_P00358 + pmet_r_0486_REV => glyceraldehyde 3-phosphate + NAD + phosphate | cytoplasm | - | TDH2 [YJR009C] | -
phosphoglycerate mutase (reversible) (No2) | 4.8225e-07 prot_P00950 + pmet_r_0893_REV => 3-phosphonato-D-glycerate(3-) | cytoplasm | - | GPM1 [YKL152C] | -
enolase (reversible) (No2) | 1.20773e-06 prot_P00924 + pmet_r_0366_REV => 2-phospho-D-glyceric acid | cytoplasm | - | ENO1 [YGR254W] | -
enolase (reversible) (No3) | 3.9124e-06 prot_P00925 + pmet_r_0366_REV => 2-phospho-D-glyceric acid | cytoplasm | - | ENO2 [YHR174W] | -
enolase (reversible) (No4) | 8.1531e-06 prot_P42222 + pmet_r_0366_REV => 2-phospho-D-glyceric acid | cytoplasm | - | ERR3 [YMR323W] | -
enolase (reversible) (No5) | 8.1531e-06 prot_P0CX10 + pmet_r_0366_REV => 2-phospho-D-glyceric acid | cytoplasm | - | ERR1 [YOR393W] | -
enolase (No2) | pmet_r_0366 + 1.20773e-06 prot_P00924 => H2O + phosphoenolpyruvate | cytoplasm | - | ENO1 [YGR254W] | -
enolase (No3) | pmet_r_0366 + 3.9124e-06 prot_P00925 => H2O + phosphoenolpyruvate | cytoplasm | - | ENO2 [YHR174W] | -
enolase (No4) | pmet_r_0366 + 1.2077e-06 prot_P42222 => H2O + phosphoenolpyruvate | cytoplasm | - | ERR3 [YMR323W] | -
enolase (No5) | pmet_r_0366 + 1.2077e-06 prot_P0CX10 => H2O + phosphoenolpyruvate | cytoplasm | - | ERR1 [YOR393W] | -
phosphoglycerate mutase (No2) | 4.8225e-07 prot_P00950 + pmet_r_0893 => 2-phospho-D-glyceric acid | cytoplasm | - | GPM1 [YKL152C] | -
glyceraldehyde-3-phosphate dehydrogenase (No2) | pmet_r_0486 + 9.57854e-06 prot_P00360 => 1,3-bisphospho-D-glycerate + H+ + NADH | cytoplasm | - | TDH1 [YJL052W] | -
glyceraldehyde-3-phosphate dehydrogenase (No3) | pmet_r_0486 + 1.66334e-05 prot_P00358 => 1,3-bisphospho-D-glycerate + H+ + NADH | cytoplasm | - | TDH2 [YJR009C] | -
phosphofructokinase (No2) | pmet_r_0886 + 4.3268e-07 prot_P16862 + 4.3268e-07 prot_P16861 => ADP + D-fructose 1,6-bisphosphate + H+ | cytoplasm | - | PFK1 [YGR240C] and PFK2 [YMR205C] | -
hexokinase (D-fructose:ATP) (No2) | pmet_r_0533 + 1.0138e-06 prot_P04806 => ADP + D-fructose 6-phosphate + H+ | cytoplasm | - | HXK1 [YFR053C] | -
hexokinase (D-fructose:ATP) (No3) | pmet_r_0533 + 2.1924e-06 prot_P04807 => ADP + D-fructose 6-phosphate + H+ | cytoplasm | - | HXK2 [YGL253W] | -
hexokinase (D-glucose:ATP) (arm) | ATP + D-glucose => pmet_r_0534 | cytoplasm | - | NGK1 [YLR446W] or GLK1 [YCL040W] or HXK1 [YFR053C] or HXK2 [YGL253W] or EMI2 [YDR516C] | -
hexokinase (D-glucose:ATP) (No1) | 0.00016633 prot_Q06204 + pmet_r_0534 => ADP + D-glucose 6-phosphate + H+ | cytoplasm | - | NGK1 [YLR446W] | -
hexokinase (D-glucose:ATP) (No2) | pmet_r_0534 + 1.0138e-06 prot_P17709 => ADP + D-glucose 6-phosphate + H+ | cytoplasm | - | GLK1 [YCL040W] | -
hexokinase (D-glucose:ATP) (No3) | 1.0138e-06 prot_P04806 + pmet_r_0534 => ADP + D-glucose 6-phosphate + H+ | cytoplasm | - | HXK1 [YFR053C] | -
hexokinase (D-glucose:ATP) (No4) | 2.1924e-06 prot_P04807 + pmet_r_0534 => ADP + D-glucose 6-phosphate + H+ | cytoplasm | - | HXK2 [YGL253W] | -
hexokinase (D-glucose:ATP) (No5) | pmet_r_0534 + 1.8618e-07 prot_Q04409 => ADP + D-glucose 6-phosphate + H+ | cytoplasm | - | EMI2 [YDR516C] | -
hexokinase (D-mannose:ATP) (arm) | ATP + D-mannose => pmet_r_0535 | cytoplasm | - | NGK1 [YLR446W] or HXK1 [YFR053C] or HXK2 [YGL253W] | -
hexokinase (D-mannose:ATP) (No1) | 4.4587e-06 prot_Q06204 + pmet_r_0535 => ADP + D-mannose 6-phosphate + H+ | cytoplasm | - | NGK1 [YLR446W] | -
hexokinase (D-mannose:ATP) (No2) | 1.0138e-06 prot_P04806 + pmet_r_0535 => ADP + D-mannose 6-phosphate + H+ | cytoplasm | - | HXK1 [YFR053C] | -
hexokinase (D-mannose:ATP) (No3) | 2.1924e-06 prot_P04807 + pmet_r_0535 => ADP + D-mannose 6-phosphate + H+ | cytoplasm | - | HXK2 [YGL253W] | -
indole-3-pyruvate decarboxylase (arm) | H+ + indole-3-pyruvate => pmet_r_0567 | cytoplasm | - | PDC6 [YGR087C] or PDC1 [YLR044C] or PDC5 [YLR134W] | -
indole-3-pyruvate decarboxylase (No1) | 4.4803e-06 prot_P26263 + pmet_r_0567 => carbon dioxide + indol-3-ylacetaldehyde | cytoplasm | - | PDC6 [YGR087C] | -
aldehyde dehydrogenase (tryptophol, NAD) (arm) | H+ + indol-3-ylacetaldehyde + NADH => pmet_r_0186 | cytoplasm | - | ADH5 [YBR145W] or SFA1 [YDL168W] or ADH1 [YOL086C] | -
aldehyde dehydrogenase (tryptophol, NAD) (No1) | 3.1281e-05 prot_P38113 + pmet_r_0186 => NAD + tryptophol | cytoplasm | - | ADH5 [YBR145W] | -
aldehyde dehydrogenase (tryptophol, NAD) (No2) | 8.0515e-06 prot_P32771 + pmet_r_0186 => NAD + tryptophol | cytoplasm | - | SFA1 [YDL168W] | -
aldehyde dehydrogenase (tryptophol, NAD) (No3) | 3.0864e-07 prot_P00330 + pmet_r_0186 => NAD + tryptophol | cytoplasm | - | ADH1 [YOL086C] | -
indole-3-pyruvate decarboxylase (No2) | 1.91571e-06 prot_P06169 + pmet_r_0567 => carbon dioxide + indol-3-ylacetaldehyde | cytoplasm | - | PDC1 [YLR044C] | -
indole-3-pyruvate decarboxylase (No3) | 4.4803e-06 prot_P16467 + pmet_r_0567 => carbon dioxide + indol-3-ylacetaldehyde | cytoplasm | - | PDC5 [YLR134W] | -
phosphoenolpyruvate carboxykinase (No1) | ATP + oxaloacetate + 4.4803e-06 prot_P10963 => ADP + carbon dioxide + phosphoenolpyruvate | cytoplasm | - | PCK1 [YKR097W] | -
pyruvate dehydrogenase (No1) | coenzyme A [mitochondrion] + NAD [mitochondrion] + pyruvate [mitochondrion] + 3.9739e-06 prot_P09624 [cytoplasm] + 3.9739e-06 prot_P12695 [cytoplasm] + 3.9739e-06 prot_P16387 [cytoplasm] + 3.9739e-06 prot_P16451 [cytoplasm] + 3.9739e-06 prot_P32473 [cytoplasm] => acetyl-CoA [mitochondrion] + carbon dioxide [mitochondrion] + NADH [mitochondrion] | several | - | PDB1 [YBR221C] and PDA1 [YER178W] and LPD1 [YFL018C] and PDX1 [YGR193C] and LAT1 [YNL071W] | -
tetrahydrofolate aminomethyltransferase (No1) | 5,10-methenyl-THF [mitochondrion] + H2O [mitochondrion] + 1.6898e-07 prot_P09624 [cytoplasm] + 1.6898e-07 prot_P39726 [cytoplasm] + 1.6898e-07 prot_P48015 [cytoplasm] + 1.6898e-07 prot_P49095 [cytoplasm] => 5-formyltetrahydrofolic acid [mitochondrion] + H+ [mitochondrion] | several | - | GCV3 [YAL044C] and GCV1 [YDR019C] and LPD1 [YFL018C] and GCV2 [YMR189W] | -
aldehyde dehydrogenase (1-propanol, NAD) (arm) | H+ + NADH + propanal => pmet_r_4653 | mitochondrion | - | ADH4 [YGL256W] or ADH3 [YMR083W] | -
aldehyde dehydrogenase (1-propanol, NAD) (No1) | 3.0864e-07 prot_P10127 [cytoplasm] + pmet_r_4653 [mitochondrion] => NAD [mitochondrion] + propanol [mitochondrion] | several | - | ADH4 [YGL256W] | -
aldehyde dehydrogenase (1-propanol, NAD) (No2) | 0.00038052 prot_P07246 [cytoplasm] + pmet_r_4653 [mitochondrion] => NAD [mitochondrion] + propanol [mitochondrion] | several | - | ADH3 [YMR083W] | -
aldehyde dehydrogenase (methionol, NAD) (arm) | H+ + NADH + methional => pmet_r_4661 | cytoplasm | - | ADH5 [YBR145W] or SFA1 [YDL168W] or ADH1 [YOL086C] | -
aldehyde dehydrogenase (methionol, NAD) (No1) | 3.1281e-05 prot_P38113 + pmet_r_4661 => NAD + methionol | cytoplasm | - | ADH5 [YBR145W] | -
aldehyde dehydrogenase (methionol, NAD) (No2) | 8.0515e-06 prot_P32771 + pmet_r_4661 => NAD + methionol | cytoplasm | - | SFA1 [YDL168W] | -
aldehyde dehydrogenase (methionol, NAD) (No3) | 3.0864e-07 prot_P00330 + pmet_r_4661 => NAD + methionol | cytoplasm | - | ADH1 [YOL086C] | -
aldehyde dehydrogenase (methionol, NAD) (arm) | H+ + NADH + methional => pmet_r_4662 | mitochondrion | - | ADH4 [YGL256W] or ADH3 [YMR083W] | -
aldehyde dehydrogenase (methionol, NAD) (No1) | 3.0864e-07 prot_P10127 [cytoplasm] + pmet_r_4662 [mitochondrion] => NAD [mitochondrion] + methionol [mitochondrion] | several | - | ADH4 [YGL256W] | -
aldehyde dehydrogenase (methionol, NAD) (No2) | 3.1281e-05 prot_P07246 [cytoplasm] + pmet_r_4662 [mitochondrion] => NAD [mitochondrion] + methionol [mitochondrion] | several | - | ADH3 [YMR083W] | -
aldehyde dehydrogenase (methionol, NADP) (arm) | H+ + NADPH + methional => pmet_r_4663 | cytoplasm | - | ADH7 [YCR105W] or YPR1 [YDR368W] or ADH6 [YMR318C] | -
aldehyde dehydrogenase (methionol, NADP) (No1) | 4.2735e-05 prot_P25377 + pmet_r_4663 => NADP(+) + methionol | cytoplasm | - | ADH7 [YCR105W] | -
aldehyde dehydrogenase (methionol, NADP) (No2) | 2.3641e-06 prot_Q12458 + pmet_r_4663 => NADP(+) + methionol | cytoplasm | - | YPR1 [YDR368W] | -
aldehyde dehydrogenase (methionol, NADP) (No3) | 3.0864e-07 prot_Q04894 + pmet_r_4663 => NADP(+) + methionol | cytoplasm | - | ADH6 [YMR318C] | -
aldehyde dehydrogenase (tyrosol, NAD) (arm) | H+ + NADH + (4-hydroxyphenyl)acetaldehyde => pmet_r_4670 | cytoplasm | - | ADH5 [YBR145W] or SFA1 [YDL168W] or ADH1 [YOL086C] | -
aldehyde dehydrogenase (tyrosol, NAD) (No1) | 3.1281e-05 prot_P38113 + pmet_r_4670 => NAD + tyrosol | cytoplasm | - | ADH5 [YBR145W] | -
aldehyde dehydrogenase (tyrosol, NAD) (No2) | 8.0515e-06 prot_P32771 + pmet_r_4670 => NAD + tyrosol | cytoplasm | - | SFA1 [YDL168W] | -
aldehyde dehydrogenase (tyrosol, NAD) (No3) | 3.0864e-07 prot_P00330 + pmet_r_4670 => NAD + tyrosol | cytoplasm | - | ADH1 [YOL086C] | -
aldehyde dehydrogenase (tyrosol, NAD) (arm) | H+ + NADH + (4-hydroxyphenyl)acetaldehyde => pmet_r_4671 | mitochondrion | - | ADH4 [YGL256W] or ADH3 [YMR083W] | -
aldehyde dehydrogenase (tyrosol, NAD) (No1) | 3.0864e-07 prot_P10127 [cytoplasm] + pmet_r_4671 [mitochondrion] => NAD [mitochondrion] + tyrosol [mitochondrion] | several | - | ADH4 [YGL256W] | -
aldehyde dehydrogenase (tyrosol, NAD) (No2) | 3.1281e-05 prot_P07246 [cytoplasm] + pmet_r_4671 [mitochondrion] => NAD [mitochondrion] + tyrosol [mitochondrion] | several | - | ADH3 [YMR083W] | -
aldehyde dehydrogenase (tyrosol, NADP) (arm) | H+ + NADPH + (4-hydroxyphenyl)acetaldehyde => pmet_r_4672 | cytoplasm | - | ADH7 [YCR105W] or YPR1 [YDR368W] or ADH6 [YMR318C] | -
aldehyde dehydrogenase (tyrosol, NADP) (No1) | 4.2735e-05 prot_P25377 + pmet_r_4672 => NADP(+) + tyrosol | cytoplasm | - | ADH7 [YCR105W] | -
aldehyde dehydrogenase (tyrosol, NADP) (No2) | 2.3641e-06 prot_Q12458 + pmet_r_4672 => NADP(+) + tyrosol | cytoplasm | - | YPR1 [YDR368W] | -
aldehyde dehydrogenase (tyrosol, NADP) (No3) | 3.0864e-07 prot_Q04894 + pmet_r_4672 => NADP(+) + tyrosol | cytoplasm | - | ADH6 [YMR318C] | -
glycine-cleavage complex (lipoamide) (No1) | H+ [mitochondrion] + L-glycine [mitochondrion] + lipoamide [mitochondrion] + 4.2801e-07 prot_P09624 [cytoplasm] + 4.2801e-07 prot_P39726 [cytoplasm] + 4.2801e-07 prot_P48015 [cytoplasm] + 4.2801e-07 prot_P49095 [cytoplasm] => carbon dioxide [mitochondrion] + S(8)-aminomethyldihydrolipoamide [mitochondrion] | several | - | GCV3 [YAL044C] and GCV1 [YDR019C] and LPD1 [YFL018C] and GCV2 [YMR189W] | -
glycine-cleavage system (lipoamide) (No1) | S(8)-aminomethyldihydrolipoamide [mitochondrion] + THF [mitochondrion] + 1.6898e-07 prot_P09624 [cytoplasm] + 1.6898e-07 prot_P39726 [cytoplasm] + 1.6898e-07 prot_P48015 [cytoplasm] + 1.6898e-07 prot_P49095 [cytoplasm] => 5,10-methylenetetrahydrofolate [mitochondrion] + ammonium [mitochondrion] + dihydrolipoamide [mitochondrion] | several | - | GCV3 [YAL044C] and GCV1 [YDR019C] and LPD1 [YFL018C] and GCV2 [YMR189W] | -
glycine-cleavage complex (lipoamide) (arm) | dihydrolipoamide + NAD => pmet_r_0505 | mitochondrion | - | (GCV3 [YAL044C] and GCV1 [YDR019C] and LPD1 [YFL018C] and GCV2 [YMR189W]) or (KGD2 [YDR148C] and LPD1 [YFL018C] and KGD1 [YIL125W]) | -
glycine-cleavage complex (lipoamide) (No1) | 3.0899e-07 prot_P09624 [cytoplasm] + 3.0899e-07 prot_P39726 [cytoplasm] + 3.0899e-07 prot_P48015 [cytoplasm] + 3.0899e-07 prot_P49095 [cytoplasm] + pmet_r_0505 [mitochondrion] => H+ [mitochondrion] + lipoamide [mitochondrion] + NADH [mitochondrion] | several | - | GCV3 [YAL044C] and GCV1 [YDR019C] and LPD1 [YFL018C] and GCV2 [YMR189W] | -
oxoglutarate dehydrogenase (lipoamide) (No1) | 2-oxoglutarate [mitochondrion] + H+ [mitochondrion] + lipoamide [mitochondrion] + 9.992e-06 prot_P09624 [cytoplasm] + 9.992e-06 prot_P19262 [cytoplasm] + 9.992e-06 prot_P20967 [cytoplasm] => carbon dioxide [mitochondrion] + S(8)-succinyldihydrolipoamide [mitochondrion] | several | - | KGD2 [YDR148C] and LPD1 [YFL018C] and KGD1 [YIL125W] | -
oxoglutarate dehydrogenase (dihydrolipoamide S-succinyltransferase) (No1) | coenzyme A [mitochondrion] + S(8)-succinyldihydrolipoamide [mitochondrion] + 9.992e-06 prot_P09624 [cytoplasm] + 9.992e-06 prot_P19262 [cytoplasm] + 9.992e-06 prot_P20967 [cytoplasm] => dihydrolipoamide [mitochondrion] + succinyl-CoA [mitochondrion] | several | - | KGD2 [YDR148C] and LPD1 [YFL018C] and KGD1 [YIL125W] | -
glycine-cleavage complex (lipoamide) (No2) | 9.992e-06 prot_P09624 [cytoplasm] + pmet_r_0505 [mitochondrion] + 9.992e-06 prot_P19262 [cytoplasm] + 9.992e-06 prot_P20967 [cytoplasm] => H+ [mitochondrion] + lipoamide [mitochondrion] + NADH [mitochondrion] | several | - | KGD2 [YDR148C] and LPD1 [YFL018C] and KGD1 [YIL125W] | -
glycine-cleavage complex (lipoylprotein) (No1) | L-glycine [mitochondrion] + lipoylprotein [mitochondrion] + 1.6898e-07 prot_P09624 [cytoplasm] + 1.6898e-07 prot_P39726 [cytoplasm] + 1.6898e-07 prot_P48015 [cytoplasm] + 1.6898e-07 prot_P49095 [cytoplasm] => carbon dioxide [mitochondrion] + S(8)-aminomethyldihydrolipoylprotein [mitochondrion] | several | - | GCV3 [YAL044C] and GCV1 [YDR019C] and LPD1 [YFL018C] and GCV2 [YMR189W] | -
glycine-cleavage complex (lipoylprotein) (No1) | H+ [mitochondrion] + S(8)-aminomethyldihydrolipoylprotein [mitochondrion] + THF [mitochondrion] + 1.6898e-07 prot_P09624 [cytoplasm] + 1.6898e-07 prot_P39726 [cytoplasm] + 1.6898e-07 prot_P48015 [cytoplasm] + 1.6898e-07 prot_P49095 [cytoplasm] => 5,10-methylenetetrahydrofolate [mitochondrion] + ammonium [mitochondrion] + dihydrolipoylprotein [mitochondrion] | several | - | GCV3 [YAL044C] and GCV1 [YDR019C] and LPD1 [YFL018C] and GCV2 [YMR189W] | -
glycine-cleavage complex (lipoylprotein) (No1) | dihydrolipoylprotein [mitochondrion] + NAD [mitochondrion] + 1.6898e-07 prot_P09624 [cytoplasm] + 1.6898e-07 prot_P39726 [cytoplasm] + 1.6898e-07 prot_P48015 [cytoplasm] + 1.6898e-07 prot_P49095 [cytoplasm] => H+ [mitochondrion] + lipoylprotein [mitochondrion] + NADH [mitochondrion] | several | - | GCV3 [YAL044C] and GCV1 [YDR019C] and LPD1 [YFL018C] and GCV2 [YMR189W] | -
phosphopentomutase (arm) | alpha-D-ribose 1-phosphate(2-) => pmet_r_0907 | cytoplasm | - | PGM1 [YKL127W] or PGM2 [YMR105C] or PRM15 [YMR278W] | -
phosphopentomutase (No1) | 1.292e-06 prot_P33401 + pmet_r_0907 => ribose-5-phosphate | cytoplasm | - | PGM1 [YKL127W] | -
phosphopentomutase (reversible) (arm) | ribose-5-phosphate => pmet_r_0907_REV | cytoplasm | - | PGM1 [YKL127W] or PGM2 [YMR105C] or PRM15 [YMR278W] | -
phosphopentomutase (reversible) (No1) | 1.292e-06 prot_P33401 + pmet_r_0907_REV => alpha-D-ribose 1-phosphate(2-) | cytoplasm | - | PGM1 [YKL127W] | -
phosphopentomutase (reversible) (No2) | 1.292e-06 prot_P37012 + pmet_r_0907_REV => alpha-D-ribose 1-phosphate(2-) | cytoplasm | - | PGM2 [YMR105C] | -
phosphopentomutase (reversible) (No3) | 1.6057e-06 prot_Q03262 + pmet_r_0907_REV => alpha-D-ribose 1-phosphate(2-) | cytoplasm | - | PRM15 [YMR278W] | -
phosphopentomutase (No2) | 1.292e-06 prot_P37012 + pmet_r_0907 => ribose-5-phosphate | cytoplasm | - | PGM2 [YMR105C] | -
phosphopentomutase (No3) | pmet_r_0907 + 1.6057e-06 prot_Q03262 => ribose-5-phosphate | cytoplasm | - | PRM15 [YMR278W] | -
UDPglucose 4-epimerase (No1) | UDP-D-glucose + 6.8083e-06 prot_P04397 => UDP-D-galactose | cytoplasm | - | GAL10 [YBR019C] | -
UDPglucose 4-epimerase (reversible) (No1) | UDP-D-galactose + 6.8083e-06 prot_P04397 => UDP-D-glucose | cytoplasm | - | GAL10 [YBR019C] | -
aldehyde dehydrogenase (1-propanol, NAD) (arm) | H+ + NADH + propanal => pmet_r_4652 | cytoplasm | - | ADH5 [YBR145W] or SFA1 [YDL168W] or ADH1 [YOL086C] | -
aldehyde dehydrogenase (1-propanol, NAD) (No1) | 0.00038052 prot_P38113 + pmet_r_4652 => NAD + propanol | cytoplasm | - | ADH5 [YBR145W] | -
aldehyde dehydrogenase (1-propanol, NAD) (No2) | 3.3069e-06 prot_P32771 + pmet_r_4652 => NAD + propanol | cytoplasm | - | SFA1 [YDL168W] | -
aldehyde dehydrogenase (1-propanol, NAD) (No3) | 3.0864e-07 prot_P00330 + pmet_r_4652 => NAD + propanol | cytoplasm | - | ADH1 [YOL086C] | -
aldehyde dehydrogenase (1-propanol, NADP) (arm) | H+ + NADPH + propanal => pmet_r_4654 | cytoplasm | - | ADH7 [YCR105W] or YPR1 [YDR368W] or ADH6 [YMR318C] | -
aldehyde dehydrogenase (1-propanol, NADP) (No1) | 4.2735e-05 prot_P25377 + pmet_r_4654 => NADP(+) + propanol | cytoplasm | - | ADH7 [YCR105W] | -
aldehyde dehydrogenase (1-propanol, NADP) (No2) | 2.3641e-06 prot_Q12458 + pmet_r_4654 => NADP(+) + propanol | cytoplasm | - | YPR1 [YDR368W] | -
aldehyde dehydrogenase (1-propanol, NADP) (No3) | 3.0864e-07 prot_Q04894 + pmet_r_4654 => NADP(+) + propanol | cytoplasm | - | ADH6 [YMR318C] | -
aldehyde dehydrogenase (arm) | H2O + NAD + propanal => pmet_r_4678 | cytoplasm | - | ALD2 [YMR170C] or ALD3 [YMR169C] or ALD4 [YOR374W] | -
aldehyde dehydrogenase (No1) | 8.7627e-06 prot_P47771 + pmet_r_4678 => H+ + NADH + propionate | cytoplasm | - | ALD2 [YMR170C] | -
aldehyde dehydrogenase (reversible) (arm) | H+ + NADH + propionate => pmet_r_4678_REV | cytoplasm | - | ALD2 [YMR170C] or ALD3 [YMR169C] or ALD4 [YOR374W] | -
aldehyde dehydrogenase (reversible) (No1) | 8.7627e-06 prot_P47771 + pmet_r_4678_REV => H2O + NAD + propanal | cytoplasm | - | ALD2 [YMR170C] | -
aldehyde dehydrogenase (reversible) (No2) | 1.1574e-06 prot_P54114 + pmet_r_4678_REV => H2O + NAD + propanal | cytoplasm | - | ALD3 [YMR169C] | -
aldehyde dehydrogenase (reversible) (No3) | 3.9085e-06 prot_P46367 + pmet_r_4678_REV => H2O + NAD + propanal | cytoplasm | - | ALD4 [YOR374W] | -
aldehyde dehydrogenase (No2) | 1.41e-05 prot_P54114 + pmet_r_4678 => H+ + NADH + propionate | cytoplasm | - | ALD3 [YMR169C] | -
aldehyde dehydrogenase (No3) | 3.9085e-06 prot_P46367 + pmet_r_4678 => H+ + NADH + propionate | cytoplasm | - | ALD4 [YOR374W] | -

Subsystem: Glycolysis